Organism: Arabidopsis thaliana
Source: PlantRegMap
Method: promoter motif matches that lie in conserved elements or pass the FunTFBS conservation filter

Targets with a functional binding site (FunTFBS) (54):
4CL5, AGP3, AQI, AT1G11785, AT1G17200, AT1G19110, AT1G33709, AT1G33710, AT1G58170, AT1G74750, AT2G01090, AT2G04400, AT2G22420, AT2G29920, AT2G45300, AT3G03550, AT3G04780, AT3G48450, AT3G57160, AT4G05090, AT4G10060, AT4G25680, AT5G10525, AT5G10660, AT5G49350,
AT5G50560, AT5G50660, CESA2, CHY1, CNGC5, cpHsc70-2, CYP72A15, CYP77B1, DHS1, DJ1F, EMB1144, EMB3119, ENO1, FBA8, FLA9, IMS1, NIP4;1, PAL1, PHR1, PHT4;2, PSAT, PUB39, RECA3, SAC3C, SHM2,
SOS3, SOT16, TCP10, WRKY43

Targets with a motif in a conserved element (558):
4CL1, AACT1, ABCG23, ABCI20, ABIL1, ACDO1, ACO1, ACP1, ACT11, ADK1, AGD4, AGO5, AGP13, AK-HSDH I, ALDH3I1, APC2, APX1, ARFD1B, ASHR2, ASN3, AT1G01130, AT1G01890, AT1G02040, AT1G04200, AT1G04720,
AT1G07100, AT1G07885, AT1G10770, AT1G11010, AT1G11020, AT1G11640, AT1G12000, AT1G12411, AT1G12460, AT1G14190, AT1G15480, AT1G16510, AT1G16916, AT1G17330, AT1G17670, AT1G17744, AT1G18735, AT1G18990, AT1G19490, AT1G20770, AT1G20880, AT1G20950, AT1G20990, AT1G22320, AT1G22410,
AT1G23390, AT1G23720, AT1G23850, AT1G24600, AT1G26200, AT1G26520, AT1G28281, AT1G28680, AT1G28815, AT1G30910, AT1G31080, AT1G31720, AT1G32530, AT1G32610, AT1G32620, AT1G32630, AT1G33700, AT1G44780, AT1G45160, AT1G45165, AT1G48440, AT1G49580, AT1G50670, AT1G51130, AT1G51745,
AT1G52565, AT1G53350, AT1G55090, AT1G56000, AT1G61050, AT1G61255, AT1G62190, AT1G62421, AT1G63250, AT1G65481, AT1G66345, AT1G67190, AT1G67460, AT1G67470, AT1G68440, AT1G69526, AT1G71780, AT1G72200, AT1G73180, AT1G73940, AT1G76460, AT1G77280, AT1G78250, AT1G78500, AT1G80890,
AT2G01070, AT2G03505, AT2G05530, AT2G05720, AT2G07672, AT2G07734, AT2G07741, AT2G07743, AT2G07753, AT2G07754, AT2G07835, AT2G13422, AT2G17240, AT2G17630, AT2G17990, AT2G18310, AT2G18320, AT2G18860, AT2G18890, AT2G19630, AT2G19893, AT2G22241, AT2G29600, AT2G30560, AT2G30660,
AT2G31740, AT2G32560, AT2G33140, AT2G34380, AT2G35120, AT2G35220, AT2G35733, AT2G35738, AT2G36210, AT2G36510, AT2G36690, AT2G37020, AT2G37035, AT2G39518, AT2G39530, AT2G39805, AT2G40130, AT2G40460, AT2G40760, AT2G41170, AT2G41440, AT2G42270, AT2G42690, AT2G42700, AT2G42990,
AT2G43390, AT2G43740, AT2G43800, AT2G44230, AT2G44730, AT2G45040, AT2G45290, AT2G46910, AT2G47530, AT2G47844, AT3G01620, AT3G01810, AT3G02910, AT3G04590, AT3G06035, AT3G06950, AT3G07055, AT3G08630, AT3G09970, AT3G09980, AT3G10116, AT3G10415, AT3G11150, AT3G11490, AT3G11640,
AT3G12100, AT3G13070, AT3G13686, AT3G16280, AT3G17410, AT3G17800, AT3G17998, AT3G19940, AT3G21351, AT3G22121, AT3G24030, AT3G24518, AT3G25130, AT3G26140, AT3G26890, AT3G26990, AT3G29255, AT3G33530, AT3G49330, AT3G50130, AT3G50540, AT3G51320, AT3G51325, AT3G52060, AT3G52070,
AT3G52460, AT3G52790, AT3G54000, AT3G56830, AT3G60310, AT3G61750, AT3G61763, AT4G01290, AT4G01870, AT4G02180, AT4G02655, AT4G03000, AT4G06536, AT4G11730, AT4G11990, AT4G12050, AT4G13620, AT4G14090, AT4G14096, AT4G14920, AT4G15830, AT4G16380, AT4G17070, AT4G17610, AT4G17810,
AT4G18500, AT4G18740, AT4G19220, AT4G20450, AT4G22810, AT4G23050, AT4G23910, AT4G24110, AT4G24160, AT4G24610, AT4G25550, AT4G28000, AT4G28080, AT4G30400, AT4G30900, AT4G31695, AT4G32800, AT4G33550, AT4G33920, AT4G34840, AT4G36648, AT4G37080, AT4G37520, AT4G37895, AT4G38215,
AT4G38250, AT4G39230, AT4G39235, AT4G39320, AT4G39970, AT5G01175, AT5G01780, AT5G02280, AT5G03510, AT5G05220, AT5G05840, AT5G05985, AT5G06790, AT5G07640, AT5G08750, AT5G09540, AT5G09890, AT5G09910, AT5G13890, AT5G14030, AT5G14410, AT5G14520, AT5G15870, AT5G15880, AT5G16010,
AT5G16660, AT5G17010, AT5G17370, AT5G19150, AT5G19151, AT5G20700, AT5G21910, AT5G22794, AT5G23280, AT5G23908, AT5G23910, AT5G24760, AT5G25420, AT5G25585, AT5G26160, AT5G26730, AT5G26890, AT5G26960, AT5G27400, AT5G27410, AT5G27830, AT5G38070, AT5G38314, AT5G42110, AT5G42620,
AT5G42770, AT5G44550, AT5G46810, AT5G47030, AT5G48830, AT5G48835, AT5G49448, AT5G50370, AT5G50550, AT5G50650, AT5G51770, AT5G53260, AT5G53310, AT5G54375, AT5G56890, AT5G57181, AT5G58000, AT5G58280, AT5G58300, AT5G59400, AT5G60590, AT5G61350, AT5G62998, AT5G63020, AT5G63300,
AT5G63480, AT5G63550, AT5G65170, AT5G65305, AT5G65533, AT5G66120, AT5G66180, ATAN11, ATM1, ATMG00250, ATMG00290, ATMG00400, ATMG00410, ATMG00660, ATMG00780, ATMG00790, ATMG00820, ATMG00940, ATMG01050, ATMG01070, ATMG01370, ATMG01380, ATMPK13, ATN1, atp6-2,
ATRAD17, B ALPHA, BAM7, BAS1, BETA-OHASE 2, BGLU46, bHLH071, BMY2, BOU, bZIP1, C4H, CA1, CAD5, CAND1, CB5-B, CB5-D, ccb206, CCoAOMT1, CCR1, CESA1, CEV1, CGL1, CKB2, CKB4, CKL2,
CKX1, CLUB, CML41, COPT2, COR27, CPB, CPISCA, CPK1, CSLA11, CSLC5, CUE1, CWINV5, CYCB2;4, CYP79B2, CYP98A3, DFC, DIR6, DOT4, E13L3, ECT8, EIF4B2, emb1427, emb1974, ENODL8, ETFQO,
EULS3, EX1, FADA, FLA18, FLA20, FQR1, FRS4, FTSH11, GA3OX3, GAMMA CA1, GASA1, GAUT4, GDI, GID1C, GLC, GLDP1, GLDP2, GLR2.5, GNL2, GT18, GUN4, GUS2, GXM2, GXMT1, GYRB1,
HB24, HCT, HEMA2, HOG1, HOS1, HRD, HSF A4A, HSL1, HSP23.6-MITO, IAA10, IPT1, KCS10, KEA2, KIN2, LAP6, LAX3, LBD31, LBD38, LEJ1, MAPR3, MAT3, MCM10, MCM6, MEE32, MES13,
MFP2, MIR171b, MIR171c, MIR319b, MIRO3, MRL1, MSH3, MYB105, MYB4, MYB7, MYB79, NAC036, NAC073, nad4, NADP-ME3, NDC1, NDP1, NF-YB7, NF-YC4, NF-YC5, NPY4, NSN1, NTRC, NTT1, PAB8,
PAL2, PAP15, PCME, PELPK1, PEN3, PERK12, PI-4KBETA1, PLP5, PLP9, PnsL2, PP2-A11, pPLAIIIbeta, PRA1.A2, PRA1.E, PRA1.G2, PSK2, PTR4, QUL2, RAD52-2, RAPTOR1, RBL5, RBP47A, REME1, RGTB2, RHA1,
RMA2, ROXY1, RTFL19, RUP1, RWA3, SAHH2, SAUL1, scpl10, scpl46, SEF, SEP2, SEP4, SFR2, SFR6, SHM1, SHR, SHW1, SK1, SK2, SKIP2, SOT17, SOX, SPD1, SPL7, STP9,
SUS2, SYP124, SYTA, TBL43, TBL5, TED6, TEX1, TI1, Tic20-II, Tic20-IV, TIM, TLP11, TOM20-1, TPP2, TPR14, TPR3, TRA2, TRP1, TSB2, UBC10, UBP7, UCP3, UMAMIT22, UMAMIT25, VAP27-2,
VIIIA, VRN1, WRKY39, WRKY53, XPL1, XTR6, YLS5, ZTL

Regulon: MYB83 targets
Transcription factor gene: AT3G08500
Family: MYB
Product: myb domain protein 83
